EMBL GEMs Microbulbifer thermotolerans DAU221: genome-scale metabolic model of Microbulbifer thermotolerans DAU221
Built automatically with CarveMe from the RefSeq genome (Machado et al. 2018, PMID 30192979).

The model has 1621 reactions, 1174 metabolites and 790 genes. Metabolites by compartment: cytosol 815, periplasm 205, extracellular space 154.
The model file names no subsystems; reactions are grouped by the subsystem or pathway that their identifiers have in BiGG, VMH, KEGG or MetaCyc, so a group may be only a fragment of its pathway.

Subsystems (reactions, genes):
- Glycerophospholipid metabolism: 180, 18
- Exchange and demand reactions: 156, 0
- Cofactor and Prosthetic Group Biosynthesis: 139, 126
- Transport, Inner Membrane: 116, 30
- Cell Envelope Biosynthesis: 105, 40
- Alternate Carbon Metabolism: 78, 69
- Transport, Outer Membrane Porin: 70, 5
- Nucleotide Salvage Pathway: 62, 39
- Transport: 53, 41
- Membrane Lipid Metabolism: 46, 23
- Inorganic Ion Transport and Metabolism: 43, 31
- Murein Recycling: 34, 21
- Transport, extracellular: 29, 18
- Arginine and proline metabolism: 27, 31
- Oxidative Phosphorylation: 26, 55
- Transport, Outer Membrane: 24, 14
- Purine and Pyrimidine Biosynthesis: 22, 21
- Valine, leucine, and isoleucine metabolism: 21, 17
- Tyrosine, Tryptophan, and Phenylalanine Metabolism: 19, 20
- Reactions with no subsystem: 17, 14
- Lysine metabolism: 16, 7
- Histidine metabolism: 15, 18
- Lipopolysaccharide Biosynthesis / Recycling: 15, 13
- Cysteine Metabolism: 14, 17
- Methionine Metabolism: 13, 11
- Glycolysis / Gluconeogenesis: 13, 18
- Threonine and Lysine Metabolism: 12, 16
- Pentose phosphate pathway: 12, 10
- Citric Acid Cycle: 11, 17
- Folate Metabolism: 11, 15
- Murein Biosynthesis: 11, 6
- PHAs Metabolism: 10, 1
- Glycine and Serine Metabolism: 9, 13
- Carbohydrates and related molecules: 8, 6
- Pyruvate metabolism: 8, 12
- Alanine and Aspartate Metabolism: 8, 10
- Aromatic Compound degradation: 7, 3
- Anaplerotic Reactions: 7, 8
- 4 hydroxyphenylacetate catabolism: 6, 1
- Tyrosine metabolism: 6, 3
- Xylan Metabolism: 6, 3
- Glutamate metabolism: 6, 8
- Amino Acid Metabolism: 5, 6
- Glucan Metabolism: 5, 3
- NAD Metabolism: 5, 4
- Lipids: 4, 1
- Purine metabolism: 4, 2
- Nitrogen metabolism: 4, 3
- Methylglyoxal Metabolism: 4, 9
- Amino acids and related molecules: 4, 3
- Fatty acid activation: 4, 3
- Glycine, serine, alanine, and threonine metabolism: 4, 3
- Fatty Acid Degradation: 3, 4
- Sulfur metabolism: 3, 3
- Glycine, serine and threonine metabolism: 3, 2
- Starch and sucrose metabolism: 3, 3
- Folate biosynthesis: 3, 2
- Central Metabolism: 3, 3
- Vitamins and Cofactor Biosynthesis: 2, 2
- Propanoate metabolism: 2, 3
- TCA cycle: 2, 2
- Glycerolipid metabolism: 2, 4
- Redox Metabolism: 2, 1
- Cellulose Metabolism: 2, 2
- Fatty Acid Metabolism: 2, 1
- Pyrimidine catabolism: 2, 1
- Riboflavin metabolism: 2, 3
- Fructose and mannose metabolism: 2, 2
- Putative Transporters: 2, 1
- Galactose metabolism: 2, 0
- Glyoxylate and dicarboxylate metabolism: 2, 6
- Glutathione metabolism: 2, 1
- Laminarine Metabolism: 2, 2
- Membrane bioenergetics: 2, 1
- Biomass and maintenance functions: 2, 3
- Gluconeogenesis: 2, 2
- Respiration: 2, 2
- Urea cycle and metabolism of amino groups: 1, 1
- IMP Biosynthesis: 1, 1
- Starch metabolism: 1, 1
- Other Amino Acid Metabolism: 1, 1
- Transport, ABC system: 1, 0
- Alternate Carbon and Nitrogen source, Amines and Polyamines Metabolism: 1, 1
- Pyrimidine metabolism: 1, 1
- Tetrahydrobiopterin: 1, 0
- Nucleotides and nucleic acids: 1, 1
- Valine, leucine and isoleucine degradation: 1, 0
- Iron uptake and metabolism: 1, 3
- Glyoxylate Metabolism: 1, 1
- Glycogen Metabolism: 1, 1
- Butanoate metabolism: 1, 2
- Terpenoid backbone biosynthesis: 1, 1
- Anaplerotic Pathway: 1, 0
- Nucleotide Metabolism: 1, 1
- Polyprenyl Metabolism: 1, 1
- Inositol phosphate metabolism: 1, 1
- Energy Metabolism: 1, 0
- Other: 1, 0
- Nitrite metabolism: 1, 1
- Homogentisate Pathway: 1, 1
- Raffinose Metabolism: 1, 1
- Alternate Carbon source: 1, 1
- Nucleotides: 1, 1
- Secondary transporters: 1, 0
- Oxidoreduction of electron transfer metabolites: 1, 1
- SUCC transport: 1, 1
- Cofactor and Prosthetic Group Metabolism: 1, 4
- Tryptophan metabolism: 1, 1

Biomass reaction Biomass reaction: 0.000215957 10-Formyltetrahydrofolate + 0.497466 L-Alanine + 0.000215957 S-Adenosyl-L-methionine + 0.286451 L-Arginine + 0.233442 L-Asparagine + 0.233442 L-Aspartate + 52.4155 ATP + 0.00504062 Calcium + 0.00504062 Chloride + 0.000557809 Coenzyme A + 9.68419e-05 Co2+ + 0.129292 CTP + 0.000686609 Cu2+ + 0.0886878 L-Cysteine + 0.0253397 DATP + 0.0261638 DCTP + 0.0261638 DGTP + 0.0253397 DTTP + 0.000215957 Flavin adenine dinucleotide oxidized + 0.00650293 Fe2+ + 0.00756142 Fe3+ + 0.254849 L-Glutamine + 0.254849 L-Glutamate + 0.59329 Glycine + 0.208303 GTP + 47.0666 H2O + 0.0917461 L-Histidine + 0.281354 L-Isoleucine + 0.189029 Potassium + 0.436303 L-Leucine + 0.332324 L-Lysine + 0.148832 L-Methionine + 0.00840103 Magnesium + 0.000215957 5,10-Methylenetetrahydrofolate + 0.000669178 Mn2+ + 9.68419e-05 Menaquinol 8 + 0.00177318 Nicotinamide adenine dinucleotide + 0.000432883 Nicotinamide adenine dinucleotide phosphate + 0.179414 L-Phenylalanine + 0.214074 L-Proline + 0.000215957 Pyridoxal 5'-phosphate + 0.000215957 Riboflavin + 0.208977 L-Serine + 0.004201 Sulfate + 0.000215957 5,6,7,8-Tetrahydrofolate + 0.000215957 Thiamine diphosphate + 0.245675 L-Threonine + 0.0550478 L-Tryptophan + 0.133541 L-Tyrosine + 0.0968419 Undecaprenyl-diphospho-N-acetylmuramoyl-(N-acetylglucosamine)-L-ala-D-glu-meso-2,6-diaminopimeloyl-D-ala-D-ala + 0.139553 UTP + 0.409798 L-Valine + 0.000330231 Zinc => 52.2462 ADP + 52.2462 H+ + 52.242 Phosphate + 0.749462 Diphosphate